GANAB: predicted functional interactions
Reactome functional interaction network. Organism: Homo sapiens.

GANAB has a predicted functional interaction (classifier score) with EDEM3 (0.91), GAA (0.92).